Cowden-Like Syndrome
Mus musculus, Rat Genome Database disease ontology annotations

Identifier: DOID:9002552
Synonyms: COWDEN SYNDROME 2; CWS2
Parent terms: is a syndrome; is a Cowden syndrome; is a mitochondrial metabolism disease
Evidence codes: ISO sequence orthology

Genes annotated directly (1):
- Sdhb (succinate dehydrogenase complex, subunit B, iron sulfur (Ip)): ISO from ClinVar PMID:25741868
